N-acetylneuraminate degradation in Malacoplasma iowae DK-CPA

Class: Amino-sugar metabolism. Proteins placed by automatic annotation (unreviewed entries).

Sub-pathway: D-fructose 6-phosphate from N-acetylneuraminate
Step 3 of 5: N-acylglucosamine-6-phosphate 2-epimerase (EC 5.1.3.9). Genes: nanE (P271_688, A0A084U4E0)
  an N-acyl-D-glucosamine 6-phosphate = an N-acyl-D-mannosamine 6-phosphate [RHEA:23932]
